Organism: Perkinsus chesapeaki. Proteins placed by automatic annotation (unreviewed entries).

Sub-pathway: dUMP from dCTP (dUTP route)
Step 2 of 2: dUTP diphosphatase (EC 3.6.1.23). Genes: FOL47_009370 (A0A7J6MRW1)
  dUTP + H2O = dUMP + diphosphate + H(+) [RHEA:10248]

Pathway: dUMP biosynthesis (pyrimidine metabolism) in Perkinsus chesapeaki.
